One subsystem of Minicystis-rosea (paromita98/RECONSTRUCTION-OF-GENOME-SCALE-METABOLIC-MODEL), a genome-scale metabolic model of Minicystis rosea: 7 reactions and 1 gene.

1. phenol,NADPH:oxogen oxidoreductase (2-hydroxylating), EC 1.14.13.7
   H+ + O2 + NADPH + Phenol -> H2O + NADP + Catechol  (cytosol)
   Genes: NZ_CP016211_1_7886126_7887685

2. Toluene,NADPH:oxogen oxidoreductase (2-hydroxylating), EC 1.14.13.7
   H+ + O2 + NADPH + Toluol -> H2O + NADP + o-Cresol  (cytosol)
   Genes: NZ_CP016211_1_7886126_7887685

3. o-Cresol,NADPH:oxogen oxidoreductase (2-hydroxylating), EC 1.14.13.7
   H+ + O2 + NADPH + o-Cresol -> H2O + NADP + 3-Methylcatechol  (cytosol)
   Genes: NZ_CP016211_1_7886126_7887685

4. 3-Cresol,NADPH:oxogen oxidoreductase (2-hydroxylating), EC 1.14.13.7
   H+ + O2 + NADPH + m-Cresol -> H2O + NADP + 3-Methylcatechol  (cytosol)
   Genes: NZ_CP016211_1_7886126_7887685

5. 4-Cresol,NADPH:oxogen oxidoreductase (2-hydroxylating), EC 1.14.13.7
   H+ + O2 + NADPH + p-Cresol -> H2O + NADP + 3-Methylcatechol  (cytosol)
   Genes: NZ_CP016211_1_7886126_7887685

6. Resorcinol,NADPH:oxogen oxidoreductase (2-hydroxylating), EC 1.14.13.7
   H+ + O2 + NADPH + Resorcin -> H2O + NADP + Hydroxyquinol  (cytosol)
   Genes: NZ_CP016211_1_7886126_7887685

7. 4-Cresol,NADPH:oxogen oxidoreductase (2-hydroxylating), EC 1.14.13.7
   H+ + O2 + NADPH + p-Cresol -> H2O + NADP + 4-Methylcatechol  (cytosol)
   Genes: NZ_CP016211_1_7886126_7887685

Subsystem: phenol degradation I (aerobic)